Organism: Tichowtungia aerotolerans S-5007, genome GCF_009905215.1 (Other_Bacteria); 3 of 15 orthologous groups of one pathway present.

- NuoI, Formate hydrogenlyase subunit 6/NADH:ubiquinone oxidoreductase 23 kD subunit (chain I) (COG1143; EC 7.1.1.2): GT409_RS08300 (WP_160628636.1, 266 aa), GT409_RS09300 (WP_160628827.1, 1172 aa), GT409_RS11235 (WP_160629175.1, 383 aa)
- NuoF, NADH:ubiquinone oxidoreductase, NADH-binding 51 kD subunit (chain F) (COG1894; EC 7.1.1.2): GT409_RS10655 (WP_160629072.1, 595 aa), GT409_RS14275 (WP_160629730.1, 395 aa), GT409_RS14295 (WP_269844948.1, 844 aa)
- NuoE, NADH:ubiquinone oxidoreductase 24 kD subunit (chain E) (COG1905; EC 7.1.1.2): GT409_RS02555 (WP_160626649.1, 94 aa), GT409_RS02570 (WP_160626655.1, 92 aa), GT409_RS10670 (WP_160629075.1, 155 aa), GT409_RS14270 (WP_160629729.1, 179 aa), GT409_RS14300 (WP_160629734.1, 178 aa)
Not found in this genome: NuoB (COG0377), NuoD (COG0649), NuoK (COG0713), NuoA (COG0838), NuoJ (COG0839), NuoC (COG0852), NuoH (COG1005), NuoN (COG1007), NuoM (COG1008), NuoL (COG1009), NuoG (COG1034), NDUFA12 (COG3761)

Pathway or system: NADH dehydrogenase.
